Organism: Solanum tuberosum
Source: PlantRegMap
Method: promoter motif matches that lie in conserved elements or pass the FunTFBS conservation filter

Targets with a functional binding site (FunTFBS) (16):
PGSC0003DMG400011863, PGSC0003DMG400017348, PGSC0003DMG400012288, PGSC0003DMG400029010, PGSC0003DMG400018461, PGSC0003DMG400008532, PGSC0003DMG400017444, PGSC0003DMG400016497, PGSC0003DMG400045089, PGSC0003DMG400035783, PGSC0003DMG400005030, PGSC0003DMG401001095, PGSC0003DMG400022011, PGSC0003DMG400028223, PGSC0003DMG400022615, PGSC0003DMG400010668

Targets with a motif in a conserved element (86):
PGSC0003DMG400009024, PGSC0003DMG400020344, PGSC0003DMG401029739, PGSC0003DMG400014272, RBCS, PGSC0003DMG400002578, PGSC0003DMG402011239, PGSC0003DMG400013348, PGSC0003DMG401017754, PGSC0003DMG400015241, PGSC0003DMG400020427, PGSC0003DMG400022636, PGSC0003DMG400023487, PGSC0003DMG400014643, PGSC0003DMG400009508, PGSC0003DMG400015803, PGSC0003DMG400003761, PGSC0003DMG400013043, PGSC0003DMG400017718, PGSC0003DMG400020589, PGSC0003DMG401010182, PGSC0003DMG402027248, PGSC0003DMG400008884, PGSC0003DMG400009894, PGSC0003DMG400027449,
PGSC0003DMG400019899, PGSC0003DMG400008154, PGSC0003DMG400014613, PGSC0003DMG400002225, PGSC0003DMG400031199, PGSC0003DMG400010613, PGSC0003DMG400009349, PGSC0003DMG400001700, PGSC0003DMG400011660, PGSC0003DMG402014520, PGSC0003DMG400024276, PGSC0003DMG400019594, PGSC0003DMG401008678, PGSC0003DMG400018459, PGSC0003DMG401023870, PGSC0003DMG400025104, PGSC0003DMG400015806, PGSC0003DMG400006447, PGSC0003DMG400000277, PGSC0003DMG402021263, PGSC0003DMG400038267, PGSC0003DMG400031494, PGSC0003DMG400008172, PGSC0003DMG400019855, PGSC0003DMG400002208,
PGSC0003DMG400011611, PGSC0003DMG401028242, PGSC0003DMG400000809, PGSC0003DMG400017650, PGSC0003DMG400009988, PGSC0003DMG402009214, PGSC0003DMG400022748, PGSC0003DMG400027027, PGSC0003DMG400020516, PGSC0003DMG400006364, PGSC0003DMG400011648, PGSC0003DMG400034310, PGSC0003DMG400021719, PGSC0003DMG400007191, PGSC0003DMG400012992, PGSC0003DMG400024589, PGSC0003DMG400006385, PGSC0003DMG400044996, PGSC0003DMG400017853, PGSC0003DMG400008343, PGSC0003DMG400005963, PGSC0003DMG400021205, PGSC0003DMG400004614, PGSC0003DMG400022053, PGSC0003DMG400023112,
PGSC0003DMG400030435, PGSC0003DMG400023384, PGSC0003DMG401002797, PGSC0003DMG400025695, PGSC0003DMG400008148, PGSC0003DMG400020593, PGSC0003DMG400020806, PGSC0003DMG400028589, def4, PGSC0003DMG401031249, PGSC0003DMG400012163

Regulon: PGSC0003DMG401006771 targets
